Pathway: Fatty acid biosynthesis - Amycolatopsis rhabdoformis
KEGG pathway arhd00061
Organism: Amycolatopsis rhabdoformis (Prokaryotes > Bacteria > Actinomycetota > Amycolatopsis)
Derived from the reference map by orthology, which does not show that the pathway is active here.
Only part of this genome's gene assignments is listed here.
Class: Metabolism > Lipid metabolism

## Reactions
- Acetoacetyl-[acp] <=> (3R)-3-Hydroxybutanoyl-[acyl-carrier protein]. (3R)-3-Hydroxybutanoyl-[acyl-carrier protein] + NADP+ <=> Acetoacetyl-[acp] + NADPH + H+ (R04533, EC 1.1.1.100). Catalysed by 3-oxoacyl-[acyl-carrier protein] reductase: VSH64_44745.
- 3-Oxohexanoyl-[acp] <=> (3R)-3-Hydroxyhexanoyl-[acyl-carrier protein]. (3R)-3-Hydroxyhexanoyl-[acyl-carrier protein] + NADP+ <=> 3-Oxohexanoyl-[acp] + NADPH + H+ (R04953, EC 1.1.1.100). Catalysed by 3-oxoacyl-[acyl-carrier protein] reductase: VSH64_44745.
- 3-Oxooctanoyl-[acp] <=> (3R)-3-Hydroxyoctanoyl-[acyl-carrier protein]. (3R)-3-Hydroxyoctanoyl-[acyl-carrier protein] + NADP+ <=> 3-Oxooctanoyl-[acp] + NADPH + H+ (R04536, EC 1.1.1.100). Catalysed by 3-oxoacyl-[acyl-carrier protein] reductase: VSH64_44745.
- 3-Oxodecanoyl-[acp] <=> (3R)-3-Hydroxydecanoyl-[acyl-carrier protein]. (3R)-3-Hydroxydecanoyl-[acyl-carrier protein] + NADP+ <=> 3-Oxodecanoyl-[acp] + NADPH (R04534, EC 1.1.1.100). Catalysed by 3-oxoacyl-[acyl-carrier protein] reductase: VSH64_44745.
- 3-Oxododecanoyl-[acp] <=> (3R)-3-Hydroxydodecanoyl-[acyl-carrier protein]. (3R)-3-Hydroxydodecanoyl-[acyl-carrier protein] + NADP+ <=> 3-Oxododecanoyl-[acp] + NADPH + H+ (R04964, EC 1.1.1.100). Catalysed by 3-oxoacyl-[acyl-carrier protein] reductase: VSH64_44745.
- 3-Oxotetradecanoyl-[acp] <=> (3R)-3-Hydroxytetradecanoyl-[acyl-carrier protein]. (3R)-3-Hydroxytetradecanoyl-[acyl-carrier protein] + NADP+ <=> 3-Oxotetradecanoyl-[acp] + NADPH + H+ (R04566, EC 1.1.1.100). Catalysed by 3-oxoacyl-[acyl-carrier protein] reductase: VSH64_44745.
- 3-Oxohexadecanoyl-[acp] <=> (3R)-3-Hydroxypalmitoyl-[acyl-carrier protein]. (3R)-3-Hydroxypalmitoyl-[acyl-carrier protein] + NADP+ <=> 3-Oxohexadecanoyl-[acp] + NADPH + H+ (R04543, EC 1.1.1.100). Catalysed by 3-oxoacyl-[acyl-carrier protein] reductase: VSH64_44745.
- Acetyl-CoA <=> Malonyl-CoA. ATP + Acetyl-CoA + HCO3- <=> ADP + Orthophosphate + Malonyl-CoA (R00742, EC 6.4.1.2). Catalysed by acetyl-CoA carboxylase, biotin carboxylase subunit: VSH64_14150; acetyl-CoA carboxylase biotin carboxyl carrier protein: VSH64_14155; acetyl-CoA/propionyl-CoA/long-chain acyl-CoA carboxylase, biotin carboxylase, biotin carboxyl carrier protein: VSH64_15110, VSH64_42260.
- 3-Oxoacyl-[acyl-carrier protein] <=> (3R)-3-Hydroxyacyl-[acyl-carrier protein]. (3R)-3-Hydroxyacyl-[acyl-carrier protein] + NADP+ <=> 3-Oxoacyl-[acyl-carrier protein] + NADPH + H+ (R02767, EC 1.1.1.100). Catalysed by 3-oxoacyl-[acyl-carrier protein] reductase: VSH64_44745.
- 3-Oxostearoyl-[acp] <=> (3R)-3-Hydroxyoctadecanoyl-[acyl-carrier protein]. 3-Oxostearoyl-[acp] + NADPH + H+ <=> (3R)-3-Hydroxyoctadecanoyl-[acyl-carrier protein] + NADP+ (R07763, EC 1.1.1.100). Catalysed by 3-oxoacyl-[acyl-carrier protein] reductase: VSH64_44745.
